AGORA2 Parabacteroides distasonis ERR2221168: ROS detoxification
Organism: Parabacteroides distasonis ERR2221168
3 reactions and 9 genes.
Reactions are grouped by the subsystem they have in other AGORA2 strains.

reaction | equation | compartment | EC | gene rule | PMID
Superoxide Dismutase | 2 H+ + 2 superoxide → Hydrogen peroxide + O2 | cytoplasm | 1.15.1.1 | ERR2221168.contigs.RAST.CDS.3962 | -
hydrogen peroxide reductase (thioredoxin) | Hydrogen peroxide + Reduced thioredoxin → 2 H2O + Oxidized thioredoxin | cytoplasm | 1.11.1.7 | ERR2221168.contigs.RAST.CDS.1485 or ERR2221168.contigs.RAST.CDS.4574 or ERR2221168.contigs.RAST.CDS.2055 or ERR2221168.contigs.RAST.CDS.865 or ERR2221168.contigs.RAST.CDS.361 or ERR2221168.contigs.RAST.CDS.1954 or ERR2221168.contigs.RAST.CDS.2890 | -
Hydrogen-Peroxide:Hydrogen-Peroxide Oxidoreductase Ec:1.11.1.6 | 2 Hydrogen peroxide → 2 H2O + O2 | cytoplasm | 1.11.1.6 | ERR2221168.contigs.RAST.CDS.2922 | -